UDP-N-acetyl-alpha-D-glucosamine biosynthesis in Bifidobacterium choloepi

Class: Nucleotide-sugar biosynthesis. Proteins placed by automatic annotation (unreviewed entries).

Sub-pathway: UDP-N-acetyl-alpha-D-glucosamine from N-acetyl-alpha-D-glucosamine 1-phosphate
Step 1 of 1: UDP-N-acetylglucosamine diphosphorylase (EC 2.7.7.23); glucosamine-1-phosphate N-acetyltransferase (EC 2.3.1.157). Genes: glmU (F6S87_06570, A0A6I5N3K8)
  N-acetyl-alpha-D-glucosamine 1-phosphate + UTP + H(+) = UDP-N-acetyl-alpha-D-glucosamine + diphosphate [RHEA:13509]
  alpha-D-glucosamine 1-phosphate + acetyl-CoA = N-acetyl-alpha-D-glucosamine 1-phosphate + CoA + H(+) [RHEA:13725]
